Other glycan degradation - Pseudoalteromonas agarivorans
KEGG pathway paga00511
Organism: Pseudoalteromonas agarivorans (Prokaryotes > Bacteria > other Gammaproteobacteria > Pseudoalteromonas)
Derived from the reference map by orthology, which does not show that the pathway is active here.
Class: Metabolism > Glycan biosynthesis and metabolism

## Genes
  lacZ (PAGA_a3183): beta-galactosidase [K01190; EC 3.2.1.23]
